Organism: Bos taurus
EC: 1.2.1.5

## Reactions catalysed
Methylimidazole acetaldehyde + NADP + Water => Methylimidazoleacetic acid + NADPH + Hydrogen Ion
Glyceric acid + NADP + Water <=> Glyceraldehyde + NADPH
Homovanillin + NADP + Water => p-Hydroxyphenylacetic acid + NADPH
3,4-Dihydroxymandelaldehyde + NAD + Water => 3,4-Dihydroxymandelic acid + NADH + Hydrogen Ion
Homovanillin + NAD + Water => Homovanillic acid + NADH + Hydrogen Ion
3-Methoxy-4-hydroxyphenylglycolaldehyde + NADP + Water => Vanillylmandelic acid + NADPH

## Function
Oxidizes medium and long chain saturated and unsaturated aldehydes. Metabolizes also benzaldehyde. Low activity towards acetaldehyde and 3,4-dihydroxyphenylacetaldehyde. May not metabolize short chain aldehydes. May use both NADP(+) and NAD(+) as cofactors. May have a protective role against the cytotoxicity induced by lipid peroxidation.

Enzyme or complex: Aldehyde dehydrogenase, dimeric NADP-preferring (Aldehyde dehydrogenase family 3 member B1, ALDH3B1, UniProt A6QLG7)